# Riboflavin metabolism - Streptomyces venezuelae
KEGG pathway sve00740
Organism: Streptomyces venezuelae (Prokaryotes > Bacteria > Actinomycetota > Streptomyces)
Projected from a reference pathway through KEGG orthologs, so not all of it need apply to this organism.
Class: Metabolism > Metabolism of cofactors and vitamins

[Riboflavin biosynthesis, plants and bacteria, GTP => riboflavin/FMN/FAD (module M00125, partly present)]
Step 1: GTP => 2,5-Diamino-6-(5-phospho-D-ribosylamino)pyrimidin-4(3H)-one. GTP + 4 H2O <=> Formate + 2,5-Diamino-6-(5-phospho-D-ribosylamino)pyrimidin-4(3H)-one + 2 Orthophosphate (R00425, EC 3.5.4.25). Catalysed by 3,4-dihydroxy 2-butanone 4-phosphate synthase / GTP cyclohydrolase II: SVEN_1038.
Step 2: 2,5-Diamino-6-(5-phospho-D-ribosylamino)pyrimidin-4(3H)-one => 5-Amino-6-(5'-phosphoribosylamino)uracil. 2,5-Diamino-6-(5-phospho-D-ribosylamino)pyrimidin-4(3H)-one + H2O <=> 5-Amino-6-(5'-phosphoribosylamino)uracil + Ammonia (R03459, EC 3.5.4.26). Catalysed by diaminohydroxyphosphoribosylaminopyrimidine deaminase / 5-amino-6-(5-phosphoribosylamino)uracil reductase: SVEN_1041.
Step 3: 5-Amino-6-(5'-phosphoribosylamino)uracil => 5-Amino-6-(5'-phospho-D-ribitylamino)uracil. 5-Amino-6-(5'-phospho-D-ribitylamino)uracil + NADP+ <=> 5-Amino-6-(5'-phosphoribosylamino)uracil + NADPH + H+ (R03458, EC 1.1.1.193). Catalysed by diaminohydroxyphosphoribosylaminopyrimidine deaminase / 5-amino-6-(5-phosphoribosylamino)uracil reductase: SVEN_1041.
Step 4: 5-Amino-6-(5'-phospho-D-ribitylamino)uracil => 5-Amino-6-(1-D-ribitylamino)uracil. Reaction R07280. No gene is listed for this step.
Step 5: New starting compound: D-Ribulose 5-phosphate => L-3,4-Dihydroxybutan-2-one 4-phosphate. D-Ribulose 5-phosphate <=> L-3,4-Dihydroxybutan-2-one 4-phosphate + Formate (R07281, EC 4.1.99.12). Catalysed by 3,4-dihydroxy 2-butanone 4-phosphate synthase / GTP cyclohydrolase II: SVEN_1038.
Step 6: 5-Amino-6-(1-D-ribitylamino)uracil + L-3,4-Dihydroxybutan-2-one 4-phosphate => 6,7-Dimethyl-8-(D-ribityl)lumazine. 5-Amino-6-(1-D-ribitylamino)uracil + L-3,4-Dihydroxybutan-2-one 4-phosphate <=> 6,7-Dimethyl-8-(D-ribityl)lumazine + 2 H2O + Orthophosphate (R04457, EC 2.5.1.78). Catalysed by 6,7-dimethyl-8-ribityllumazine synthase: SVEN_1037.
Step 7: 6,7-Dimethyl-8-(D-ribityl)lumazine => Riboflavin. 2 6,7-Dimethyl-8-(D-ribityl)lumazine <=> Riboflavin + 5-Amino-6-(1-D-ribitylamino)uracil (R00066, EC 2.5.1.9). Catalysed by riboflavin synthase: SVEN_1040.
Step 8: Riboflavin => FMN. ATP + Riboflavin <=> ADP + FMN (R00549, EC 2.7.1.26). Catalysed by riboflavin kinase / FMN adenylyltransferase: SVEN_5365.
Step 9: FMN => FAD. ATP + FMN <=> Diphosphate + FAD (R00161, EC 2.7.7.2). Catalysed by riboflavin kinase / FMN adenylyltransferase: SVEN_5365.

[Further reactions]
  Dimethylallyl phosphate + Reduced FMN => Prenylated FMNH2. Dimethylallyl phosphate + Reduced FMN <=> Prenylated FMNH2 + Orthophosphate (R11225, EC 2.5.1.129). Catalysed by flavin prenyltransferase: SVEN_3127.
  FMN => Reduced FMN. Reduced FMN + NADP+ <=> FMN + NADPH + H+ (R05706, EC 1.5.1.38). Catalysed by FMN reductase: SVEN_3530, SVEN_6760.
